# Cytoskeleton organisation > microfilament network > myosin microfilament-based motor protein activities > myosin adaptor protein (MadB)

Organism: Secale cereale
Source: MapMan bin assignment (PLAZA 5.0)

Genes assigned to this bin (4):
- GWHGASIY025634
- GWHGASIY025664
- GWHGASIY025685
- GWHGASIY027902

Identifier: 20.2.4.5
Parent bin: Cytoskeleton organisation > microfilament network > myosin microfilament-based motor protein activities
